A KEGG organism pathway
Organism: Rothia terrae (Prokaryotes > Bacteria > Actinomycetota > Rothia)
Genes are placed on KEGG's reference pathway by orthology. The organism may not use every step.

Reaction sequence 1:
1. Pantothenate => D-4'-Phosphopantothenate. ATP + Pantothenate <=> ADP + D-4'-Phosphopantothenate (R03018, EC 2.7.1.33). Catalysed by type I pantothenate kinase: IDM49_03455.
2. D-4'-Phosphopantothenate => (R)-4'-Phosphopantothenoyl-L-cysteine. CTP + D-4'-Phosphopantothenate + L-Cysteine <=> CMP + Diphosphate + (R)-4'-Phosphopantothenoyl-L-cysteine (R04231, EC 6.3.2.5). Catalysed by phosphopantothenoylcysteine decarboxylase / phosphopantothenate---cysteine ligase: coaBC (IDM49_06160).
3. (R)-4'-Phosphopantothenoyl-L-cysteine => Pantetheine 4'-phosphate. (R)-4'-Phosphopantothenoyl-L-cysteine <=> Pantetheine 4'-phosphate + CO2 (R03269, EC 4.1.1.36). Catalysed by phosphopantothenoylcysteine decarboxylase / phosphopantothenate---cysteine ligase: coaBC.
4. Pantetheine 4'-phosphate <=> Dephospho-CoA. ATP + Pantetheine 4'-phosphate <=> Diphosphate + Dephospho-CoA (R03035, EC 2.7.7.3). Catalysed by pantetheine-phosphate adenylyltransferase: coaD (IDM49_05015).
5. Dephospho-CoA => CoA. ATP + Dephospho-CoA <=> ADP + CoA (R00130, EC 2.7.1.24). Catalysed by dephospho-CoA kinase: IDM49_06825.

Reaction sequence 2 (genes listed for only part of it):
1. L-Valine <=> 3-Methyl-2-oxobutanoic acid. L-Valine + 2-Oxoglutarate <=> 3-Methyl-2-oxobutanoic acid + L-Glutamate (R01214, EC 2.6.1.42). Catalysed by branched-chain amino acid aminotransferase: IDM49_04900.
2. 3-Methyl-2-oxobutanoic acid => 2-Dehydropantoate. 5,10-Methylenetetrahydrofolate + 3-Methyl-2-oxobutanoic acid + H2O <=> Tetrahydrofolate + 2-Dehydropantoate (R01226, EC 2.1.2.11). Catalysed by 3-methyl-2-oxobutanoate hydroxymethyltransferase: panB (IDM49_07435).
3. 2-Dehydropantoate <=> (R)-Pantoate. Reaction R02472. No gene is listed for this step.
4. New starting compound: L-Aspartate => beta-Alanine. Reaction R00489. No gene is listed for this step.
5. (R)-Pantoate + beta-Alanine => Pantothenate. ATP + (R)-Pantoate + beta-Alanine <=> AMP + Diphosphate + Pantothenate (R02473, EC 6.3.2.1). Catalysed by pantoate--beta-alanine ligase: IDM49_01545.

Further reactions:
CoA + Apo-[acyl-carrier protein] => Acyl-carrier protein + Adenosine 3',5'-bisphosphate. CoA + Apo-[acyl-carrier protein] <=> Adenosine 3',5'-bisphosphate + Acyl-carrier protein (R01625, EC 2.7.8.7, 2.7.8.-). Catalysed by holo-[acyl-carrier protein] synthase: IDM49_03465; 4'-phosphopantetheinyl transferase: IDM49_02110.
Pyruvate => (S)-2-Acetolactate. (S)-2-Acetolactate + CO2 <=> 2 Pyruvate (R00226, EC 2.2.1.6). Catalysed by acetolactate synthase I/II/III large subunit: alsS (IDM49_00410), IDM49_04860; acetolactate synthase I/III small subunit: ilvN (IDM49_04865).
(S)-2-Acetolactate => (R)-2,3-Dihydroxy-3-methylbutanoate. (R)-2,3-Dihydroxy-3-methylbutanoate + NADP+ <=> (S)-2-Acetolactate + NADPH + H+ (R04439, EC 1.1.1.86). Catalysed by ketol-acid reductoisomerase: ilvC (IDM49_04870).
(R)-2,3-Dihydroxy-3-methylbutanoate => 3-Methyl-2-oxobutanoic acid. (R)-2,3-Dihydroxy-3-methylbutanoate <=> 3-Methyl-2-oxobutanoic acid + H2O (R04441, EC 4.2.1.9). Catalysed by dihydroxy-acid dehydratase: ilvD (IDM49_10415).
Pantetheine => Pantetheine 4'-phosphate. ATP + Pantetheine <=> ADP + Pantetheine 4'-phosphate (R02971, EC 2.7.1.33). Catalysed by type I pantothenate kinase: IDM49_03455.
N-((R)-Pantothenoyl)-L-cysteine => (R)-4'-Phosphopantothenoyl-L-cysteine. ATP + N-((R)-Pantothenoyl)-L-cysteine <=> ADP + (R)-4'-Phosphopantothenoyl-L-cysteine (R04391, EC 2.7.1.33). Catalysed by type I pantothenate kinase: IDM49_03455.

The pathway described above: Pantothenate and CoA biosynthesis - Rothia terrae
KEGG pathway rter00770
Class: Metabolism > Metabolism of cofactors and vitamins

Modules complete in this genome:
Valine/isoleucine biosynthesis, pyruvate => valine / 2-oxobutanoate => isoleucine (M00019)
Coenzyme A biosynthesis, pantothenate => CoA (M00120)
